One subsystem of Gut microbiome atlas model msp_1004, a genome-scale metabolic model of unclassified Clostridiales 2 (metagenomic species pangenome msp_1004): 11 reactions.
The model file names no subsystems; reactions are grouped by the subsystem or pathway that their identifiers have in BiGG, VMH, KEGG or MetaCyc, so a group may be only a fragment of its pathway.

1. 3-Fumarylpyruvate acylhydrolase, EC 3.7.1.5
   H2O + 3-Fumarylpyruvate => Pyruvate + H+ + Fumarate  (cytosol)

2. Homogentisate:oxygen 1,2-oxidoreductase (decyclizing), EC 1.13.11.5
   O2 + Homogentisate => H+ + 4-Maleylacetoacetate  (cytosol)

3. 4-Maleylacetoacetate cis-trans-isomerase, EC 5.2.1.2
   4-Maleylacetoacetate <=> Fumarylacetoacetate  (cytosol)

4. 4-Fumarylacetoacetate fumarylhydrola, EC 3.7.1.2
   H2O + Fumarylacetoacetate => H+ + Fumarate + Acetoacetate  (cytosol)

5. S-Adenosyl-L-methionine:catechol O-methyltransferase, EC 2.1.1.6
   S-Adenosyl-L-methionine + Arterenol => S-Adenosyl-homocysteine + H+ + L-Normetanephrine  (cytosol)

6. S-Adenosyl-L-methionine:catechol O-methyltransferase, EC 2.1.1.6
   S-Adenosyl-L-methionine + Homoprotocatechuate <=> S-Adenosyl-homocysteine + H+ + Homovanillate  (cytosol)

7. S-Adenosyl-L-methionine:catechol O-methyltransferase, EC 2.1.1.6
   S-Adenosyl-L-methionine + Dihydroxymandelic acid <=> S-Adenosyl-homocysteine + H+ + Vanillylmandelic acid  (cytosol)

8. S-Adenosyl-L-methionine:catechol O-methyltransferase, EC 2.1.1.6
   S-Adenosyl-L-methionine + L-Adrenaline => S-Adenosyl-homocysteine + H+ + L-Metanephrine  (cytosol)

9. S-Adenosyl-L-methionine:catechol O-methyltransferase, EC 2.1.1.6
   S-Adenosyl-L-methionine + Dopamine => S-Adenosyl-homocysteine + H+ + 3-Methoxytyramine  (cytosol)

10. 3,4-Dihydroxyphenylethyleneglycol:NAD+ oxidoreductase, EC 1.1.1.1
   NADH + H+ + 3,4-Dihydroxymandelaldehyde => NAD + 3,4-Dihydroxyphenylethyleneglycol  (cytosol)

11. S-Adenosyl-L-methionine:catechol O-methyltransferase, EC 2.1.1.6
   S-Adenosyl-L-methionine + 3,4-Dihydroxyphenylethyleneglycol => S-Adenosyl-homocysteine + H+ + 3-Methoxy-4-hydroxyphenylethyleneglycol  (cytosol)

Subsystem: Tyrosine metabolism